# Arginine biosynthesis - Subtercola endophyticus
KEGG pathway suba00220
Organism: Subtercola endophyticus (Prokaryotes > Bacteria > Actinomycetota > Subtercola)
Genes are placed on KEGG's reference pathway by orthology. The organism may not use every step.
Class: Metabolism > Amino acid metabolism

Ornithine-ammonia cycle (module M00978, complete in this genome)
1) Ammonia => L-Glutamine. ATP + L-Glutamate + Ammonia <=> ADP + Orthophosphate + L-Glutamine (R00253, EC 6.3.1.2). Catalysed by glutamine synthetase: LQ955_05435, glnA (LQ955_05465), LQ955_05470, LQ955_16930.
2) L-Glutamine => Carbamoyl phosphate. 2 ATP + L-Glutamine + HCO3- + H2O <=> 2 ADP + Orthophosphate + L-Glutamate + Carbamoyl phosphate (R00575, EC 6.3.5.5). Catalysed by carbamoyl-phosphate synthase large subunit: carB (LQ955_05965); carbamoyl-phosphate synthase small subunit: carA (LQ955_05960).
3) Carbamoyl phosphate => L-Citrulline. Carbamoyl phosphate + L-Ornithine <=> Orthophosphate + L-Citrulline (R01398, EC 2.1.3.3). Catalysed by ornithine carbamoyltransferase: argF (LQ955_08210).
4) L-Citrulline => N-(L-Arginino)succinate. ATP + L-Citrulline + L-Aspartate <=> AMP + Diphosphate + N-(L-Arginino)succinate (R01954, EC 6.3.4.5). Catalysed by argininosuccinate synthase: argG (LQ955_08115).
5) N-(L-Arginino)succinate => L-Arginine. N-(L-Arginino)succinate <=> Fumarate + L-Arginine (R01086, EC 4.3.2.1). Catalysed by argininosuccinate lyase: argH (LQ955_08205).
6) L-Arginine => CO2 + Ammonia. L-Arginine + 2 H2O <=> L-Ornithine + CO2 + 2 Ammonia (R13308, EC 3.5.3.27). Catalysed by arginine dihydrolase: LQ955_15735.

Ornithine biosynthesis, glutamate => ornithine (module M00028, complete in this genome)
1) L-Glutamate => N-Acetyl-L-glutamate. Acetyl-CoA + L-Glutamate <=> CoA + N-Acetyl-L-glutamate (R00259, EC 2.3.1.1). Catalysed by amino-acid N-acetyltransferase: LQ955_19315; glutamate N-acetyltransferase / amino-acid N-acetyltransferase: argJ (LQ955_08225).
2) N-Acetyl-L-glutamate => N-Acetyl-L-glutamate 5-phosphate. ATP + N-Acetyl-L-glutamate <=> ADP + N-Acetyl-L-glutamate 5-phosphate (R02649, EC 2.7.2.8). Catalysed by acetylglutamate kinase: argB (LQ955_08220).
3) N-Acetyl-L-glutamate 5-phosphate => N-Acetyl-L-glutamate 5-semialdehyde. N-Acetyl-L-glutamate 5-semialdehyde + Orthophosphate + NADP+ <=> N-Acetyl-L-glutamate 5-phosphate + NADPH + H+ (R03443, EC 1.2.1.38). Catalysed by N-acetyl-gamma-glutamyl-phosphate reductase: argC (LQ955_08230).
4) N-Acetyl-L-glutamate 5-semialdehyde => N-Acetylornithine. N-Acetylornithine + 2-Oxoglutarate <=> N-Acetyl-L-glutamate 5-semialdehyde + L-Glutamate (R02283, EC 2.6.1.11). Catalysed by acetylornithine/N-succinyldiaminopimelate aminotransferase: LQ955_08215.
5) N-Acetylornithine <=> L-Ornithine. N-Acetylornithine + L-Glutamate <=> L-Ornithine + N-Acetyl-L-glutamate (R02282, EC 2.3.1.35). Catalysed by glutamate N-acetyltransferase / amino-acid N-acetyltransferase: argJ.

Further reactions
  L-Arginine <=> L-Citrulline. L-Arginine + H2O <=> L-Citrulline + Ammonia (R00552, EC 3.5.3.6). Catalysed by arginine deiminase: LQ955_13005.
  L-Glutamine => Ammonia. L-Glutamine + H2O <=> L-Glutamate + Ammonia (R00256, EC 3.5.1.2, 6.3.5.5). Catalysed by glutaminase: glsA (LQ955_05775); carbamoyl-phosphate synthase large subunit: carB; carbamoyl-phosphate synthase small subunit: carA; phosphoribosylformylglycinamidine synthase subunit PurQ / glutaminase: purQ (LQ955_18250).
  Urea-1-carboxylate => CO2. Urea-1-carboxylate + H2O <=> 2 CO2 + 2 Ammonia (R00005, EC 3.5.1.54). Catalysed by allophanate hydrolase: atzF (LQ955_16935).
  2-Oxoglutarate => L-Glutamate. L-Aspartate + 2-Oxoglutarate <=> Oxaloacetate + L-Glutamate (R00355, EC 2.6.1.1). Catalysed by aspartate aminotransferase: LQ955_13245.

Modules complete in this genome
  Ornithine biosynthesis, glutamate => ornithine (M00028)
  Arginine biosynthesis, ornithine => arginine (M00844)
  Ornithine-ammonia cycle (M00978)
